Pathway: O-Antigen nucleotide sugar biosynthesis - Burkholderia thailandensis E254
KEGG pathway bthe00541
Organism: Burkholderia thailandensis E254 (Prokaryotes > Bacteria > Betaproteobacteria > Burkholderia)
Projected from a reference pathway through KEGG orthologs, so not all of it need apply to this organism.
Class: Metabolism > Glycan biosynthesis and metabolism

## ADP-LDmanHep biosynthesis, sedoheptulose-7P => ADP-LDmanHep (module M00064, complete in this genome)
1. Sedoheptulose 7-phosphate <=> D-glycero-beta-D-manno-Heptose 7-phosphate (R05645, EC 5.3.1.28). Catalysed by D-sedoheptulose 7-phosphate isomerase: BTN_839.
2. D-glycero-beta-D-manno-Heptose 7-phosphate => D-glycero-beta-D-manno-Heptose 1,7-bisphosphate. ATP + D-glycero-beta-D-manno-Heptose 7-phosphate <=> ADP + D-glycero-beta-D-manno-Heptose 1,7-bisphosphate (R05646, EC 2.7.1.167). Catalysed by D-glycero-beta-D-manno-heptose-7-phosphate kinase: rfaE (BTN_72).
3. D-glycero-beta-D-manno-Heptose 1,7-bisphosphate => D-glycero-beta-D-manno-Heptose 1-phosphate. D-glycero-beta-D-manno-Heptose 1,7-bisphosphate + H2O <=> D-glycero-beta-D-manno-Heptose 1-phosphate + Orthophosphate (R05647, EC 3.1.3.82). Catalysed by D-glycero-D-manno-heptose 1,7-bisphosphate phosphatase: BTN_1595.
4. D-glycero-beta-D-manno-Heptose 1-phosphate => ADP-D-glycero-beta-D-manno-heptose. ATP + D-glycero-beta-D-manno-Heptose 1-phosphate <=> Diphosphate + ADP-D-glycero-beta-D-manno-heptose (R05644, EC 2.7.7.70). Catalysed by D-glycero-beta-D-manno-heptose 1-phosphate adenylyltransferase: rfaE (BTN_1380).
5. ADP-D-glycero-beta-D-manno-heptose <=> ADP-L-glycero-beta-D-manno-heptose (R05176, EC 5.1.3.20). Catalysed by ADP-L-glycero-D-manno-heptose 6-epimerase: rfaD (BTN_71).

## CMP-KDO biosynthesis, ribulose-5P => CMP-KDO (module M00063, complete in this genome)
1. D-Ribulose 5-phosphate <=> D-Arabinose 5-phosphate. D-Arabinose 5-phosphate <=> D-Ribulose 5-phosphate (R01530, EC 5.3.1.13). Catalysed by arabinose-5-phosphate isomerase: BTN_1503, BTN_334.
2. D-Arabinose 5-phosphate => 3-Deoxy-D-manno-octulosonate 8-phosphate. 3-Deoxy-D-manno-octulosonate 8-phosphate + Orthophosphate <=> Phosphoenolpyruvate + D-Arabinose 5-phosphate + H2O (R03254, EC 2.5.1.55). Catalysed by 2-dehydro-3-deoxyphosphooctonate aldolase (KDO 8-P synthase): kdsA (BTN_3171), kdsA (BTN_336).
3. 3-Deoxy-D-manno-octulosonate 8-phosphate => 3-Deoxy-D-manno-octulosonate. 3-Deoxy-D-manno-octulosonate 8-phosphate + H2O <=> 3-Deoxy-D-manno-octulosonate + Orthophosphate (R03350, EC 3.1.3.45). Catalysed by 3-deoxy-D-manno-octulosonate 8-phosphate phosphatase (KDO 8-P phosphatase): BTN_1502, BTN_335.
4. 3-Deoxy-D-manno-octulosonate => CMP-3-deoxy-D-manno-octulosonate. CTP + 3-Deoxy-D-manno-octulosonate <=> Diphosphate + CMP-3-deoxy-D-manno-octulosonate (R03351, EC 2.7.7.38). Catalysed by 3-deoxy-manno-octulosonate cytidylyltransferase (CMP-KDO synthetase): kdsB (BTN_1747).

## dTDP-L-Rha biosynthesis, Glc-1P => dTDP-L-Rha (module M00793, complete in this genome)
1. D-Glucose 1-phosphate => dTDP-glucose. dTTP + D-Glucose 1-phosphate <=> Diphosphate + dTDP-glucose (R02328, EC 2.7.7.24). Catalysed by glucose-1-phosphate thymidylyltransferase: rfbA (BTN_244).
2. dTDP-glucose => dTDP-4-oxo-6-deoxy-D-glucose. dTDP-glucose <=> dTDP-4-oxo-6-deoxy-D-glucose + H2O (R06513, EC 4.2.1.46). Catalysed by dTDP-glucose 4,6-dehydratase: rfbB (BTN_245).
3. dTDP-4-oxo-6-deoxy-D-glucose <=> dTDP-4-dehydro-beta-L-rhamnose (R06514, EC 5.1.3.13). Catalysed by dTDP-4-dehydrorhamnose 3,5-epimerase: rfbC (BTN_243).
4. dTDP-4-dehydro-beta-L-rhamnose => dTDP-L-rhamnose. dTDP-L-rhamnose + NADP+ <=> dTDP-4-dehydro-beta-L-rhamnose + NADPH + H+ (R02777, EC 1.1.1.133). Catalysed by dTDP-4-dehydrorhamnose reductase: rfbD (BTN_242).

## GDP-6-deoxy-Tal biosynthesis, GDP-Man => GDP-6-deoxy-Tal (module M01019, complete in this genome)
1. GDP-mannose => GDP-4-dehydro-6-deoxy-D-mannose. GDP-mannose <=> GDP-4-dehydro-6-deoxy-D-mannose + H2O (R00888, EC 4.2.1.47). Catalysed by GDPmannose 4,6-dehydratase: gmd (BTN_365), gmd (BTN_5469).
2. GDP-4-dehydro-6-deoxy-D-mannose => GDP-6-deoxy-D-talose. GDP-6-deoxy-D-talose + NAD+ <=> GDP-4-dehydro-6-deoxy-D-mannose + NADH + H+ (R03396, EC 1.1.1.135). Catalysed by GDP-6-deoxy-D-talose 4-dehydrogenase: BTN_364, BTN_5467. Alternatively: GDP-6-deoxy-D-talose + NADP+ <=> GDP-4-dehydro-6-deoxy-D-mannose + NADPH + H+ (R03398, EC 1.1.1.135). Catalysed by GDP-6-deoxy-D-talose 4-dehydrogenase: BTN_364, BTN_5467.

## CDP-Tyv biosynthesis, Glc-1P => CDP-Par => CDP-Tyv (module M01029, partly present)
1. D-Glucose 1-phosphate <=> CDP-glucose. CTP + D-Glucose 1-phosphate <=> Diphosphate + CDP-glucose (R00956, EC 2.7.7.33). Catalysed by glucose-1-phosphate cytidylyltransferase: rfbF (BTN_4390).
2. CDP-glucose => CDP-4-dehydro-6-deoxy-D-glucose. CDP-glucose <=> CDP-4-dehydro-6-deoxy-D-glucose + H2O (R02426, EC 4.2.1.45). Catalysed by CDP-glucose 4,6-dehydratase: rfbG (BTN_4389).
3. CDP-4-dehydro-6-deoxy-D-glucose => CDP-4-dehydro-3,6-dideoxy-D-glucose. CDP-4-dehydro-3,6-dideoxy-D-glucose + NAD+ + H2O <=> CDP-4-dehydro-6-deoxy-D-glucose + NADH + H+ (R03391, EC 1.17.1.1). Catalysed by CDP-4-dehydro-6-deoxyglucose reductase, E3: BTN_1800; CDP-4-dehydro-6-deoxyglucose reductase, E1: ddhC (BTN_4388). Alternatively: CDP-4-dehydro-3,6-dideoxy-D-glucose + NADP+ + H2O <=> CDP-4-dehydro-6-deoxy-D-glucose + NADPH + H+ (R03392, EC 1.17.1.1). Catalysed by CDP-4-dehydro-6-deoxyglucose reductase, E3: BTN_1800; CDP-4-dehydro-6-deoxyglucose reductase, E1: ddhC.
4. CDP-4-dehydro-3,6-dideoxy-D-glucose => CDP-3,6-dideoxy-D-glucose. Reaction R04265. No gene is listed for this step.
5. CDP-3,6-dideoxy-D-glucose <=> CDP-3,6-dideoxy-D-mannose. Reaction R04266. No gene is listed for this step.

## Und-P-alpha-L-Ara4N biosynthesis, UDP-Glc => UDP-L-Ara4FN => Und-P-alpha-L-Ara4N (module M00761, partly present)
1. UDP-glucose => UDP-glucuronate. UDP-glucose + H2O + 2 NAD+ <=> UDP-glucuronate + 2 NADH + 2 H+ (R00286, EC 1.1.1.22). Catalysed by UDPglucose 6-dehydrogenase: BTN_5326, BTN_73.
2. UDP-glucuronate => UDP-L-Ara4O. Reaction R07658. No gene is listed for this step.
3. UDP-L-Ara4O => UDP-L-Ara4N. Reaction R07659. No gene is listed for this step.
4. UDP-L-Ara4N => UDP-L-Ara4FN. Reaction R07660. No gene is listed for this step.
5. UDP-L-Ara4FN => Undecaprenyl phosphate alpha-L-Ara4FN. UDP-L-Ara4FN + di-trans,poly-cis-Undecaprenyl phosphate <=> Undecaprenyl phosphate alpha-L-Ara4FN + UDP (R07661, EC 2.4.2.53). Catalysed by undecaprenyl-phosphate 4-deoxy-4-formamido-L-arabinose transferase: BTN_2898.
6. Undecaprenyl phosphate alpha-L-Ara4FN => Undecaprenyl phosphate alpha-L-Ara4N. Undecaprenyl phosphate alpha-L-Ara4FN + H2O <=> Undecaprenyl phosphate alpha-L-Ara4N + Formate (R07662, EC 3.5.1.-). Catalysed by undecaprenyl phosphate-alpha-L-ara4FN deformylase: BTN_2901.

## GDP-DDmanHep biosynthesis, sedoheptulose-7P => GDP-DDmanHep (module M01028, partly present)
1. Sedoheptulose 7-phosphate <=> D-glycero-alpha-D-manno-Heptose 7-phosphate (R09769, EC 5.3.1.28). Catalysed by D-sedoheptulose 7-phosphate isomerase: BTN_839.
2. D-glycero-alpha-D-manno-Heptose 7-phosphate => D-glycero-alpha-D-manno-Heptose 1,7-bisphosphate. Reaction R09770. No gene is listed for this step.
3. D-glycero-alpha-D-manno-Heptose 1,7-bisphosphate => D-glycero-alpha-D-manno-Heptose 1-phosphate. D-glycero-alpha-D-manno-Heptose 1,7-bisphosphate + H2O <=> D-glycero-alpha-D-manno-Heptose 1-phosphate + Orthophosphate (R09771, EC 3.1.3.83). Catalysed by D-glycero-D-manno-heptose 1,7-bisphosphate phosphatase: BTN_1595.
4. D-glycero-alpha-D-manno-Heptose 1-phosphate => GDP-D-glycero-alpha-D-manno-heptose. Reaction R09772. No gene is listed for this step.

## Further reactions
UDP-N-acetyl-alpha-D-glucosamine <=> UDP-N-acetyl-D-mannosamine (R00420, EC 5.1.3.14). Catalysed by UDP-N-acetylglucosamine 2-epimerase (non-hydrolysing): BTN_5129.
D-Mannose 1-phosphate <=> GDP-mannose. GTP + D-Mannose 1-phosphate <=> Diphosphate + GDP-mannose (R00885, EC 2.7.7.13). Catalysed by mannose-1-phosphate guanylyltransferase / mannose-6-phosphate isomerase: BTN_1535, BTN_372, BTN_5324.
D-Glucose 1-phosphate <=> UDP-glucose. UTP + D-Glucose 1-phosphate <=> Diphosphate + UDP-glucose (R00289, EC 2.7.7.9). Catalysed by UTP--glucose-1-phosphate uridylyltransferase: galU (BTN_2465), galU (BTN_333), galU (BTN_5476).
N-Acetyl-alpha-D-glucosamine 1-phosphate => UDP-N-acetyl-alpha-D-glucosamine. UTP + N-Acetyl-alpha-D-glucosamine 1-phosphate <=> Diphosphate + UDP-N-acetyl-alpha-D-glucosamine (R00416, EC 2.7.7.23). Catalysed by bifunctional UDP-N-acetylglucosamine pyrophosphorylase / glucosamine-1-phosphate N-acetyltransferase: glmU (BTN_1305).

## Modules complete in this genome
CMP-KDO biosynthesis, ribulose-5P => CMP-KDO (M00063)
ADP-LDmanHep biosynthesis, sedoheptulose-7P => ADP-LDmanHep (M00064)
dTDP-L-Rha biosynthesis, Glc-1P => dTDP-L-Rha (M00793)
GDP-6-deoxy-Tal biosynthesis, GDP-Man => GDP-6-deoxy-Tal (M01019)
